Chromatin organisation > post-translational histone modification > histone lysine methylation > class-I histone methyltransferase activities > PRC2 histone methylation complex > associated protein factors > chromatin-silencing modulator (ALP2)
Eucalyptus grandis, MapMan bin assignment (PLAZA 5.0)

Identifier: 12.3.3.2.1.2.5
Parent bin: Chromatin organisation > post-translational histone modification > histone lysine methylation > class-I histone methyltransferase activities > PRC2 histone methylation complex > associated protein factors

Genes assigned to this bin (1):
- LOC104424553 (uncharacterized LOC104424553)
